# Protein export - Bacillus pumilus SAFR-032
KEGG pathway bpu03060
Organism: Bacillus pumilus SAFR-032 (Prokaryotes > Bacteria > Bacilli > Bacillus)
Genes are placed on KEGG's reference pathway by orthology. The organism may not use every step.
Class: Genetic Information Processing > Folding, sorting and degradation

The protein export is the active transport of proteins from the cytoplasm to the exterior of the cell, or to the periplasmic compartment in Gram-negative bacteria. The sec dependent pathway is the general protein export system that transports newly synthesized proteins into or across the cell membrane. The translocation channel is formed from a conserved trimeric membrane protein complex, called the Sec61/SecY complex. The twin-arginine translocation (Tat) pathway is another protein transport system that transports folded proteins in bacteria, archaea, and chloroplasts. Many Tat systems comprise three functionally different membrane proteins, TatA, TatB, and TatC, but TatA and TatE seem to have overlapping functions, with TatA having by far the more important role.

Genes:
* BPUM_0122: preprotein translocase subunit SecY [K03076]
* BPUM_0085: preprotein translocase subunit SecE [K03073]
* BPUM_3033: preprotein translocase subunit SecG [K03075]
* BPUM_2406: preprotein translocase subunit SecD [K12257]
* BPUM_2411: preprotein translocase subunit YajC [K03210]
* BPUM_2128: OxaA precursor [K03217]
* BPUM_3735: OxaA precursor [K03217]
* BPUM_3178: preprotein translocase subunit SecA [K03070; EC 7.4.2.8]
* BPUM_1496: signal recognition particle [K03106; EC 3.6.5.4]
* scr (BPUM_nc0005): signal recognition particle-like (SRP) RNA component [K01983]
* BPUM_1494: signal recognition particle-docking protein FtsY [K03110]
* BPUM_0529: preprotein translocase subunit TatA [K03116]
* BPUM_0530: preprotein translocase subunit TatC [K03118]
* BPUM_04090: signal peptidase [K03100; EC 3.4.21.89]
* BPUM_0840: signal peptidase [K03100; EC 3.4.21.89]
* BPUM_1337: signal peptidase [K03100; EC 3.4.21.89]
* BPUM_1444: signal peptidase II [K03101; EC 3.4.23.36]
* BPUM_2195: signal peptidase [K13280; EC 3.4.21.89]
